Organism: Hemisphaericaspora subhashii. Proteins placed by automatic annotation (unreviewed entries).

Sub-pathway: glycerone phosphate from glycerol (oxidative route)
Step 2 of 2: glycerone kinase (EC 2.7.1.29); triokinase (EC 2.7.1.28). Genes: J8A68_004491 (A0A8J5QJ06)
  dihydroxyacetone + ATP = dihydroxyacetone phosphate + ADP + H(+) [RHEA:15773]
  D-glyceraldehyde + ATP = D-glyceraldehyde 3-phosphate + ADP + H(+) [RHEA:13941]

Pathway: glycerol fermentation (polyol metabolism) in Hemisphaericaspora subhashii.
